Pathway: Thermogenesis - Mus pahari (shrew mouse)
KEGG pathway mpah04714
Organism: Mus pahari (shrew mouse) (Eukaryotes > Animals > Mammals > Rodents)
Genes are placed on KEGG's reference pathway by orthology. The organism may not use every step.
Class: Organismal Systems > Environmental adaptation

Thermogenesis is essential for warm-blooded animals, ensuring normal cellular and physiological function under conditions of environmental challenge. Thermogenesis in brown and beige adipose tissue is mainly controlled by norepinephrine, which is released from sympathetic nervous system in response to cold or dietary stimuli. The mitochondrial uncoupling protein 1 (UCP1) is responsible for the process whereby chemical energy is converted into heat in these adipocytes. Activation of these adipocytes leads to an increase in calorie consumption and is expected to improve overweight conditions, providing a potential strategy for treating obesity and its related metabolic disorders.

Interactions and regulation (reference wiring, genes placed by orthology):
- Triiodothyronine indirectly inhibits Prkaa1 group (Prkaa1, Prkaa2, Prkab2, Prkab1, Prkag2, Prkag3, Prkag1).
- Prkaa1 group indirectly inhibits L-Noradrenaline.
- L-Noradrenaline activates Adrb3.
- Adrb3 activates 110317699 [GNAS]/110317700 [GNAS].
- 110317699 [GNAS]/110317700 [GNAS] activates Adcy1 group (Adcy1, Adcy2, Adcy3, Adcy4, Adcy5, Adcy6, Adcy7, Adcy8, Adcy9, Adcy10).
- Adcy1 group activates 3',5'-Cyclic AMP.
- 3',5'-Cyclic AMP activates Prkaca/Prkacb.
- Prkaca/Prkacb activates Plin1, Lipe, Creb1 group (Creb1, Creb3l4, Creb3l2, Creb3l3, Creb3, Creb3l1, Creb5), Kdm3b/Kdm3a and Map3k5 by phosphorylation.
- Map3k5 activates Map2k3 by phosphorylation.
- Map2k3 activates Mapk11 group (Mapk11, Mapk13, Mapk14, Mapk12) by phosphorylation.
- Mapk11 group activates Ppargc1a and Atf2 by phosphorylation.
- Ppargc1a induces expression of Ucp1.
- Atf2 induces expression of Ppargc1a, Fgf21, Znf516 and Ucp1.
- Znf516 binds Kdm1a.
- Kdm3b/Kdm3a binds Smarca4 group (Smarca4, Smarca2, Smarcb1, Smarcc2, Smarcc1, Smarcd3, Smarcd2, Smarcd1, Smarce1, Actg1, Actb, Actl6a, Actl6b, Arid1b, Arid1a, Dpf1, Dpf3, 110321359 [SMARCE1]) and Pparg.
- Kdm3b/Kdm3a induces expression of Ucp1.
- Smarca4 group binds Pparg.
- Creb1 group induces expression of Znf516 and Ucp1.
- Plin1 acts indirectly on Lipe.
- Anandamide activates Cnr1.
- Cnr1 inhibits Adcy1 group.
- 2-Arachidonoylglycerol activates Cnr1.
- Prdm16 binds Znf516 and Kdm1a.
- Nicotine indirectly inhibits Prkaa1 group.
- Estradiol-17beta indirectly inhibits Prkaa1 group.
- Gcg indirectly inhibits Prkaa1 group.
- Bmp8a indirectly inhibits Prkaa1 group.
- Fatty acid activates Ucp1.
- Fgf21 activates Fgfr1.
- Fgfr1 activates Frs2.
- Frs2 activates Grb2.
- Grb2 activates Sos1/Sos2.
- Sos1/Sos2 activates Hras group (Hras, Kras, Nras, 110318967 [HRAS], 110338480 [HRAS], 110333346 [HRAS]).
- Hras group indirectly activates Rps6ka6 group (Rps6ka6, Rps6ka3, Rps6ka1, 110337879 [RPS6KA]).
- Rps6ka6 group inhibits Tsc1/Tsc2 by phosphorylation.
- Tsc1/Tsc2 inhibits Rheb.
- Rheb activates Rptor, Mtor and Mlst8.
- Mtor binds Mlst8.
- Mtor activates Rps6kb2/Rps6kb1 by phosphorylation.
- Rps6kb2/Rps6kb1 activates Rps6 by phosphorylation.
- Rps6 induces expression of Ucp1 and Fgf21.
- Rptor binds Mtor.
- Klb binds Fgfr1.
- Npr1 activates 3',5'-Cyclic GMP.
- 3',5'-Cyclic GMP activates Prkg1/Prkg2.
- Prkg1/Prkg2 activates Plin1, Lipe and Mapk11 group by phosphorylation.
- Akt1s1 inhibits Rptor and Mtor.

Genes:
- Adrb3 (110337061): beta-3 adrenergic receptor [K04143]
- 110317699: guanine nucleotide-binding protein G(s) subunit alpha isoforms XLas isoform X1 [K04632]
- 110317700: neuroendocrine secretory protein 55 [K04632]
- Adcy1 (110330584): adenylate cyclase type 1 [K08041; EC 4.6.1.1]
- Adcy2 (110328764): adenylate cyclase type 2 [K08042; EC 4.6.1.1]
- Adcy3 (110324646): adenylate cyclase type 3 [K08043; EC 4.6.1.1]
- Adcy4 (110325439): adenylate cyclase type 4 [K08044; EC 4.6.1.1]
- Adcy5 (110329393): adenylate cyclase type 5 [K08045; EC 4.6.1.1]
- Adcy6 (110334500): adenylate cyclase type 6 isoform X1 [K08046; EC 4.6.1.1]
- Adcy7 (110337453): adenylate cyclase type 7 [K08047; EC 4.6.1.1]
- Adcy8 (110334612): adenylate cyclase type 8 isoform X1 [K08048; EC 4.6.1.1]
- Adcy9 (110329624): adenylate cyclase type 9 isoform X1 [K08049; EC 4.6.1.1]
- Adcy10 (110321722): adenylate cyclase type 10 isoform X1 [K11265; EC 4.6.1.1]
- Prkaca (110337220): cAMP-dependent protein kinase catalytic subunit alpha isoform X1 [K04345; EC 2.7.11.11]
- Prkacb (110320995): cAMP-dependent protein kinase catalytic subunit beta isoform X1 [K04345; EC 2.7.11.11]
- Creb1 (110322391): cyclic AMP-responsive element-binding protein 1 isoform X1 [K05870]
- Creb3l4 (110320678): cyclic AMP-responsive element-binding protein 3-like protein 4 isoform X1 [K09048]
- Creb3l2 (110316152): cyclic AMP-responsive element-binding protein 3-like protein 2 [K09048]
- Creb3l3 (110326077): cyclic AMP-responsive element-binding protein 3-like protein 3 [K09048]
- Creb3 (110338975): cyclic AMP-responsive element-binding protein 3 [K09048]
- Creb3l1 (110318364): cyclic AMP-responsive element-binding protein 3-like protein 1 [K09048]
- Creb5 (110315994): cyclic AMP-responsive element-binding protein 5 isoform X1 [K09047]
- Prdm16 (110323056): PR domain zinc finger protein 16 [K22410; EC 2.1.1.367]
- Znf516 (110333340): zinc finger protein 516 isoform X1 [K22411]
- Kdm1a (110322979): lysine-specific histone demethylase 1A isoform X1 [K11450; EC 1.14.99.66]
- Ucp1 (110337649): mitochondrial brown fat uncoupling protein 1 [K08769]
- Kdm3b (110333384): lysine-specific demethylase 3B isoform X1 [K15601; EC 1.14.11.65]
- Kdm3a (110314829): lysine-specific demethylase 3A [K15601; EC 1.14.11.65]
- Smarca4 (110327497): transcription activator BRG1 isoform X1 [K11647; EC 5.6.2.-]
- Smarca2 (110336025): probable global transcription activator SNF2L2 isoform X1 [K11647; EC 5.6.2.-]
- Smarcb1 (110326275): SWI/SNF-related matrix-associated actin-dependent regulator of chromatin subfamily [K11648]
- Smarcc2 (110327067): SWI/SNF complex subunit SMARCC2 isoform X1 [K11649]
- Smarcc1 (110327166): SWI/SNF complex subunit SMARCC1 [K11649]
- Smarcd3 (110317300): SWI/SNF-related matrix-associated actin-dependent regulator of chromatin subfamily D member 3 [K11650]
- Smarcd2 (110331326): SWI/SNF-related matrix-associated actin-dependent regulator of chromatin subfamily D member 2 [K11650]
- Smarcd1 (110334820): SWI/SNF-related matrix-associated actin-dependent regulator of chromatin subfamily D member 1 isoform X1 [K11650]
- Smarce1 (110331235): SWI/SNF-related matrix-associated actin-dependent regulator of chromatin subfamily E member 1 isoform X1 [K11651]
- 110321359: LOW QUALITY PROTEIN: SWI/SNF-related matrix-associated actin-dependent regulator of chromatin subfamily E member 1-like [K11651]
- Actg1 (110331106): actin, cytoplasmic 2 [K05692]
- Actb (110313074): actin, cytoplasmic 1 [K05692]
- Actl6a (110319822): actin-like protein 6A [K11340]
- Actl6b (110313172): actin-like protein 6B [K11652]
- Arid1b (110337900): AT-rich interactive domain-containing protein 1B isoform X1 [K11653]
- Arid1a (110323575): AT-rich interactive domain-containing protein 1A isoform X1 [K11653]
- Dpf1 (110318397): zinc finger protein neuro-d4 isoform X1 [K22198]
- Dpf3 (110324350): zinc finger protein DPF3 isoform X1 [K22198]
- Pparg (110317409): peroxisome proliferator-activated receptor gamma isoform X1 [K08530]
- Map3k5 (110337870): mitogen-activated protein kinase kinase kinase 5 isoform X1 [K04426; EC 2.7.11.25]
- Map2k3 (110331197): dual specificity mitogen-activated protein kinase kinase 3 [K04432; EC 2.7.12.2]
- Mapk11 (110334495): mitogen-activated protein kinase 11 isoform X1 [K04441; EC 2.7.11.24]
- Mapk13 (110337896): mitogen-activated protein kinase 13 [K04441; EC 2.7.11.24]
- Mapk14 (110337946): mitogen-activated protein kinase 14 isoform X1 [K04441; EC 2.7.11.24]
- Mapk12 (110334829): mitogen-activated protein kinase 12 isoform X1 [K04441; EC 2.7.11.24]
- Ppargc1a (110330452): peroxisome proliferator-activated receptor gamma coactivator 1-alpha [K07202]
- Atf2 (110317821): cyclic AMP-dependent transcription factor ATF-2 isoform X1 [K04450]
- Sirt6 (110326146): NAD-dependent protein deacetylase sirtuin-6 isoform X1 [K11416; EC 2.3.1.286]
- Fgf21 (110338839): fibroblast growth factor 21 [K22429]
- Plin1 (110334778): perilipin-1 [K08768]
- Lipe (110336545): hormone-sensitive lipase isoform X1 [K07188; EC 3.1.1.79]
- Pnpla2 (110322307): patatin-like phospholipase domain-containing protein 2 isoform X1 [K16816; EC 3.1.1.3]
- Mgll (110314947): monoglyceride lipase isoform X1 [K01054; EC 3.1.1.23]
- Prkaa1 (110328784): 5'-AMP-activated protein kinase catalytic subunit alpha-1 isoform X1 [K07198; EC 2.7.11.31]
- Prkaa2 (110323060): 5'-AMP-activated protein kinase catalytic subunit alpha-2 isoform X1 [K07198; EC 2.7.11.31]
- Prkab2 (110320445): 5'-AMP-activated protein kinase subunit beta-2 [K07199]
- Prkab1 (110312867): 5'-AMP-activated protein kinase subunit beta-1 [K07199]
- Prkag2 (110315523): 5'-AMP-activated protein kinase subunit gamma-2 isoform X1 [K07200]
- Prkag3 (110322106): 5'-AMP-activated protein kinase subunit gamma-3 isoform X1 [K07200]
- Prkag1 (110334696): 5'-AMP-activated protein kinase subunit gamma-1 isoform X1 [K07200]
- Gcg (110319324): glucagon [K05259]
- Bmp8a (110323468): bone morphogenetic protein 8A isoform X1 [K16622]
- Cnr1 (110338745): cannabinoid receptor 1 isoform X1 [K04277]
- Nppa (110323909): natriuretic peptides [K12334]
- Nppb (110323786): natriuretic peptides [K12335]
- Npr1 (110320830): atrial natriuretic peptide receptor 1 [K12323; EC 4.6.1.2]
- Prkg1 (110313055): cGMP-dependent protein kinase 1 isoform X1 [K07376; EC 2.7.11.12]
- Prkg2 (110330505): cGMP-dependent protein kinase 2 [K19477; EC 2.7.11.12]
- Klb (110330806): beta-klotho [K22404]
- Fgfr1 (110336809): fibroblast growth factor receptor 1 [K04362; EC 2.7.10.1]
- Frs2 (110326472): fibroblast growth factor receptor substrate 2 [K12461]
- Grb2 (110331195): growth factor receptor-bound protein 2 isoform X1 [K04364]
- Sos1 (110335780): son of sevenless homolog 1 [K03099]
- Sos2 (110324314): son of sevenless homolog 2 isoform X1 [K03099]
- 110318967: GTPase HRas-like isoform X1 [K02833]
- Hras (110319567): GTPase HRas [K02833]
- 110338480: GTPase HRas-like [K02833]
- 110333346: GTPase HRas-like [K02833]
- Kras (110316221): GTPase KRas isoform X1 [K07827]
- Nras (110320340): GTPase NRas [K07828]
- 110337879: ribosomal protein S6 kinase alpha-2 [K04373; EC 2.7.11.1]
- Rps6ka6 (110313419): ribosomal protein S6 kinase alpha-6 isoform X1 [K04373; EC 2.7.11.1]
- Rps6ka3 (110313426): ribosomal protein S6 kinase alpha-3 [K04373; EC 2.7.11.1]
- Rps6ka1 (110323590): ribosomal protein S6 kinase alpha-1 isoform X1 [K04373; EC 2.7.11.1]
- Tsc1 (110318637): hamartin isoform X1 [K07206]
- Tsc2 (110338315): tuberin isoform X1 [K07207]
- Rheb (110316300): GTP-binding protein Rheb [K07208]
- Rptor (110331504): regulatory-associated protein of mTOR isoform X1 [K07204]
- Mtor (110323363): serine/threonine-protein kinase mTOR [K07203; EC 2.7.11.1]
- Mlst8 (110337886): target of rapamycin complex subunit LST8 isoform X1 [K08266]
- Akt1s1 (110324411): proline-rich AKT1 substrate 1 isoform X1 [K16184]
- Rps6kb2 (110315992): ribosomal protein S6 kinase beta-2 [K04688; EC 2.7.11.1]
- Rps6kb1 (110331448): ribosomal protein S6 kinase beta-1 isoform X1 [K04688; EC 2.7.11.1]
- Rps6 (110322972): 40S ribosomal protein S6 [K02991]
- Acsl4 (110313469): long-chain-fatty-acid--CoA ligase 4 isoform X1 [K01897; EC 6.2.1.3]
- Acsl3 (110321273): long-chain-fatty-acid--CoA ligase 3 [K01897; EC 6.2.1.3]
- Acsl6 (110332134): long-chain-fatty-acid--CoA ligase 6 isoform X1 [K01897; EC 6.2.1.3]
- Acsl5 (110317632): long-chain-fatty-acid--CoA ligase 5 isoform X1 [K01897; EC 6.2.1.3]
- Acsl1 (110336203): long-chain-fatty-acid--CoA ligase 1 [K01897; EC 6.2.1.3]
- ND1 (36165356): NADH dehydrogenase subunit 1 [K03878; EC 7.1.1.2]
- ND2 (36165352): NADH dehydrogenase subunit 2 [K03879; EC 7.1.1.2]
- ND3 (36165337): NADH dehydrogenase subunit 3 [K03880; EC 7.1.1.2]
- ND4 (36165334): NADH dehydrogenase subunit 4 [K03881; EC 7.1.1.2]
- ND4L (36165335): NADH dehydrogenase subunit 4L [K03882; EC 7.1.1.2]
- ND5 (36165330): NADH dehydrogenase subunit 5 [K03883; EC 7.1.1.2]
- ND6 (36165329): NADH dehydrogenase subunit 6 [K03884; EC 7.1.1.2]
- Ndufs1 (110321204): NADH-ubiquinone oxidoreductase 75 kDa subunit, mitochondrial isoform X1 [K03934; EC 7.1.1.2]
- Ndufs2 (110321406): NADH dehydrogenase [ubiquinone] iron-sulfur protein 2, mitochondrial isoform X1 [K03935; EC 7.1.1.2]
- Ndufs3 (110318572): NADH dehydrogenase [ubiquinone] iron-sulfur protein 3, mitochondrial [K03936; EC 7.1.1.2]
- Ndufs4 (110329019): NADH dehydrogenase [ubiquinone] iron-sulfur protein 4, mitochondrial isoform X1 [K03937]
- Ndufs5 (110323693): NADH dehydrogenase [ubiquinone] iron-sulfur protein 5 [K03938]
- Ndufs6 (110329167): NADH dehydrogenase [ubiquinone] iron-sulfur protein 6, mitochondrial [K03939]
- Ndufs7 (110326881): NADH dehydrogenase [ubiquinone] iron-sulfur protein 7, mitochondrial [K03940; EC 7.1.1.2]
- Ndufs8 (110327359): NADH dehydrogenase [ubiquinone] iron-sulfur protein 8, mitochondrial [K03941; EC 7.1.1.2]
- Ndufv1 (110316888): NADH dehydrogenase [ubiquinone] flavoprotein 1, mitochondrial isoform X1 [K03942; EC 7.1.1.2]
- Ndufv2 (110335628): NADH dehydrogenase [ubiquinone] flavoprotein 2, mitochondrial [K03943; EC 7.1.1.2]
- Ndufv3 (110338235): NADH dehydrogenase [ubiquinone] flavoprotein 3, mitochondrial isoform X1 [K03944]
- Ndufa1 (110313685): NADH dehydrogenase [ubiquinone] 1 alpha subcomplex subunit 1 [K03945]
- Ndufa2 (110333203): NADH dehydrogenase [ubiquinone] 1 alpha subcomplex subunit 2 [K03946]
- Ndufa3 (110337062): NADH dehydrogenase [ubiquinone] 1 alpha subcomplex subunit 3 [K03947]
- Coxfa4l2 (110326234): NADH dehydrogenase [ubiquinone] 1 alpha subcomplex subunit 4-like 2 [K03948]
- Coxfa4 (110317006): cytochrome c oxidase subunit NDUFA4 [K03948]
- Ndufa5 (110316386): NADH dehydrogenase [ubiquinone] 1 alpha subcomplex subunit 5 isoform X1 [K03949]
- Ndufa6 (110335084): NADH dehydrogenase [ubiquinone] 1 alpha subcomplex subunit 6 [K03950]
- Ndufa7 (110335777): NADH dehydrogenase [ubiquinone] 1 alpha subcomplex subunit 7 [K03951]
- Ndufa8 (110318772): NADH dehydrogenase [ubiquinone] 1 alpha subcomplex subunit 8 [K03952]
- Ndufa9 (110316704): LOW QUALITY PROTEIN: NADH dehydrogenase [ubiquinone] 1 alpha subcomplex subunit 9, mitochondrial [K03953]
- Ndufa10 (110321748): NADH dehydrogenase [ubiquinone] 1 alpha subcomplex subunit 10, mitochondrial [K03954]
- Ndufab1 (110328243): acyl carrier protein, mitochondrial [K03955]
- Ndufa11 (110335867): NADH dehydrogenase [ubiquinone] 1 alpha subcomplex subunit 11 [K03956]
- Ndufa12 (110326784): NADH dehydrogenase [ubiquinone] 1 alpha subcomplex subunit 12 isoform X1 [K11352]
- Ndufa13 (110336643): NADH dehydrogenase [ubiquinone] 1 alpha subcomplex subunit 13 [K11353]
- Ndufb1 (110324555): NADH dehydrogenase [ubiquinone] 1 beta subcomplex subunit 1 [K03957]
- Ndufb2 (110317149): NADH dehydrogenase [ubiquinone] 1 beta subcomplex subunit 2, mitochondrial [K03958]
- Ndufb3 (110322308): NADH dehydrogenase [ubiquinone] 1 beta subcomplex subunit 3 [K03959]
- 110326037: NADH dehydrogenase [ubiquinone] 1 beta subcomplex subunit 3-like [K03959]
- Ndufb4 (110329959): NADH dehydrogenase [ubiquinone] 1 beta subcomplex subunit 4 [K03960]
- Ndufb5 (110320492): NADH dehydrogenase [ubiquinone] 1 beta subcomplex subunit 5, mitochondrial isoform X1 [K03961]
- Ndufb6 (110338914): NADH dehydrogenase [ubiquinone] 1 beta subcomplex subunit 6 isoform X1 [K03962]
- 110333533: NADH dehydrogenase [ubiquinone] 1 beta subcomplex subunit 6-like [K03962]
- Ndufb7 (110337650): NADH dehydrogenase [ubiquinone] 1 beta subcomplex subunit 7 [K03963]
- Ndufb8 (110331668): NADH dehydrogenase [ubiquinone] 1 beta subcomplex subunit 8, mitochondrial isoform X1 [K03964]
- Ndufb9 (110334970): NADH dehydrogenase [ubiquinone] 1 beta subcomplex subunit 9 isoform X1 [K03965]
- Ndufb10 (110338345): NADH dehydrogenase [ubiquinone] 1 beta subcomplex subunit 10 [K03966]
- Ndufb11 (110314570): NADH dehydrogenase [ubiquinone] 1 beta subcomplex subunit 11, mitochondrial [K11351]
- Ndufc1 (110320722): NADH dehydrogenase [ubiquinone] 1 subunit C1, mitochondrial [K03967]
- Ndufc2 (110332408): NADH dehydrogenase [ubiquinone] 1 subunit C2 isoform X1 [K03968]
- Ndufaf1 (110319018): complex I intermediate-associated protein 30, mitochondrial [K18159]
- Ndufaf2 (110329129): mimitin, mitochondrial [K18160]
- Ndufaf3 (110328266): NADH dehydrogenase [ubiquinone] 1 alpha subcomplex assembly factor 3 isoform X1 [K09008]
- Ndufaf4 (110338942): NADH dehydrogenase [ubiquinone] 1 alpha subcomplex assembly factor 4 [K18161]
- Ndufaf5 (110318019): arginine-hydroxylase NDUFAF5, mitochondrial [K18162; EC 2.1.1.-]
- Ndufaf6 (110338848): NADH dehydrogenase (ubiquinone) complex I, assembly factor 6 isoform X1 [K18163]
- Ndufaf7 (110335706): protein arginine methyltransferase NDUFAF7, mitochondrial isoform X1 [K18164]
- Sdha (110328746): succinate dehydrogenase [ubiquinone] flavoprotein subunit, mitochondrial isoform X1 [K00234; EC 1.3.5.1]
- Sdhb (110323139): succinate dehydrogenase [ubiquinone] iron-sulfur subunit, mitochondrial isoform X1 [K00235; EC 1.3.5.1]
- Sdhc (110322178): succinate dehydrogenase cytochrome b560 subunit, mitochondrial isoform X1 [K00236]
- 110324197: succinate dehydrogenase [ubiquinone] cytochrome b small subunit [K00237]
- Sdhd (110328112): succinate dehydrogenase [ubiquinone] cytochrome b small subunit, mitochondrial [K00237]
- 110333870: cytochrome b-c1 complex subunit Rieske [K00411; EC 7.1.1.8]
- CYTB (36165327): cytochrome b [K00412]
- 110334724: cytochrome c1 [K00413]
- 110327331: cytochrome b-c1 complex subunit 1 [K00414]
- 110318232: cytochrome b-c1 complex subunit 2 [K00415]
- 110323660: cytochrome b-c1 complex subunit 6 [K00416]
- 110334014: cytochrome b-c1 complex subunit 7 [K00417]
- 110332489: cytochrome b-c1 complex subunit 8 [K00418]
- 110330872: cytochrome b-c1 complex subunit 9 [K00419]
- 110326979: cytochrome b-c1 complex subunit 10 [K00420]
- COX1 (36165346): cytochrome c oxidase subunit I [K02256; EC 7.1.1.9]
- COX2 (36165343): cytochrome c oxidase subunit II [K02261]
- COX3 (36165339): cytochrome c oxidase subunit III [K02262]
- 110319299: cytochrome c oxidase subunit 4 isoform 2 [K02263]
- 110337554: cytochrome c oxidase subunit 4 isoform 1 [K02263]
- 110328046: cytochrome c oxidase subunit 5A [K02264]
- 110322258: cytochrome c oxidase subunit 5B [K02265]
- 110313018: cytochrome c oxidase subunit 6A1 [K02266]
- 110325548: cytochrome c oxidase subunit 6A2 [K02266]
- 110332943: cytochrome c oxidase subunit 6B1 [K02267]
- 110336798: cytochrome c oxidase subunit 6B2 isoform X1 [K02267]
- 110335202: cytochrome c oxidase subunit 6C [K02268]
- 110328169: cytochrome c oxidase subunit 7A2 [K02270]
- 110338814: cytochrome c oxidase subunit 7A1 [K02270]
- Cox7a2l (110335711): LOW QUALITY PROTEIN: cytochrome c oxidase subunit 7A-related protein [K02270]
- 110313979: cytochrome c oxidase subunit 7B [K02271]
- 110330226: cytochrome c oxidase subunit 7B2 [K02271]
- 110329085: cytochrome c oxidase subunit 7C [K02272]
- 110332346: cytochrome c oxidase subunit 8A [K02273]
- 110324960: cytochrome c oxidase subunit 8C [K02273]
- 110339130: cytochrome c oxidase subunit 8B [K02273]
- 110331676: protoheme IX farnesyltransferase [K02257; EC 2.5.1.141]
- 110331720: cytochrome c oxidase assembly protein COX11 [K02258]
- 110335220: cytochrome c oxidase assembly protein COX14 [K18181]
- Cox15 (110325962): cytochrome c oxidase assembly protein COX15 homolog [K02259; EC 1.17.99.9]
- 110324383: cytochrome c oxidase assembly protein COX16 homolog, mitochondrial isoform X1 [K18182]
- 110330051: cytochrome c oxidase copper chaperone [K02260]
- 110330672: mitochondrial inner membrane protein COX18 isoform X1 [K17797]
- 110339171: cytochrome c oxidase assembly protein COX19 [K18183]
- 110321759: cytochrome c oxidase protein 20 homolog isoform X1 [K18184]
- 110331361: cytochrome c oxidase assembly factor 3 homolog, mitochondrial [K18175]
- 110335264: cytochrome c oxidase assembly factor 4 homolog, mitochondrial [K18177]
- 110322535: cytochrome c oxidase assembly factor 5 [K18178]
- 110337690: cytochrome c oxidase assembly factor 6 homolog [K18179]
- 110323636: cytochrome c oxidase assembly factor 7 [K18180]
- Atp5f1a (110333376): ATP synthase subunit alpha, mitochondrial isoform X1 [K02132]
- 110324657: ATP synthase subunit beta [K02133; EC 7.1.2.2]
- Atp5f1b (110326266): ATP synthase subunit beta, mitochondrial [K02133; EC 7.1.2.2]
- Atp5f1c (110333647): ATP synthase subunit gamma, mitochondrial [K02136]
- Atp5f1d (110326670): ATP synthase subunit delta, mitochondrial isoform X1 [K02134]
- Atp5f1e (110319359): ATP synthase subunit epsilon, mitochondrial [K02135]
- Atp5po (110329905): ATP synthase subunit O, mitochondrial [K02137]
- ATP6 (36165340): ATP synthase F0 subunit 6 [K02126]
- Atp5pb (110320209): ATP synthase F(0) complex subunit B1, mitochondrial [K02127]
- Atp5mc3 (110318554): ATP synthase F(0) complex subunit C3, mitochondrial isoform X1 [K02128]
- Atp5mc1 (110331847): ATP synthase F(0) complex subunit C1, mitochondrial [K02128]
- Atp5mc2 (110334965): ATP synthase F(0) complex subunit C2, mitochondrial isoform X1 [K02128]
- 110320480: ATP synthase subunit d [K02138]
- Atp5pd (110332361): ATP synthase subunit d, mitochondrial isoform X1 [K02138]
- Atp5me (110330930): ATP synthase subunit e, mitochondrial [K02129]
- Atp5mf (110313222): ATP synthase subunit f, mitochondrial [K02130]
- 110318096: ATP synthase subunit f [K02130]
- 110329067: ATP synthase subunit f [K02130]
- Atp5pf (110329594): ATP synthase-coupling factor 6, mitochondrial [K02131]
- ATP8 (36165341): ATP synthase F0 subunit 8 [K02125]
- Atp5mg (110327846): ATP synthase subunit g, mitochondrial [K02140]
- Cpt2 (110323321): carnitine O-palmitoyltransferase 2, mitochondrial isoform X1 [K08766; EC 2.3.1.21]
- Slc25a29 (110324769): mitochondrial basic amino acids transporter [K15109]
- Slc25a20 (110327776): mitochondrial carnitine/acylcarnitine carrier protein [K15109]
- Cpt1a (110338994): carnitine O-palmitoyltransferase 1, liver isoform [K08765; EC 2.3.1.21]
- Cpt1b (110334540): carnitine O-palmitoyltransferase 1, muscle isoform [K19523; EC 2.3.1.21]
- Cpt1c (110319999): carnitine O-palmitoyltransferase 1, brain isoform isoform X1 [K19524; EC 2.3.1.21]

Compounds on the reference map, across all species:
ATP; NADH; ADP; CoA; Acetyl-CoA; Acyl-CoA; H+; Glycerol; Fatty acid; Diacylglycerol; L-Carnitine; Triacylglycerol; L-Noradrenaline; 3',5'-Cyclic AMP; Nicotine; 3',5'-Cyclic GMP; Estradiol-17beta; FADH2; 1-Acylglycerol; O-Acylcarnitine; Triiodothyronine; Anandamide; 2-Arachidonoylglycerol

Related pathways:
- Citrate cycle (TCA cycle); Oxidative phosphorylation; MAPK signaling pathway; cGMP-PKG signaling pathway; cAMP signaling pathway; mTOR signaling pathway; Regulation of lipolysis in adipocytes
